Chromatin organisation > nucleosome remodeling > ISWI chromatin remodeling complexes > ISWI-CRA complex
Secale cereale, MapMan bin assignment (PLAZA 5.0)

Identifier: 12.4.2.3
Parent bin: Chromatin organisation > nucleosome remodeling > ISWI chromatin remodeling complexes
Child terms with annotated genes: Chromatin organisation > nucleosome remodeling > ISWI chromatin remodeling complexes > ISWI-CRA complex > component RINGLET/RLT (4); Chromatin organisation > nucleosome remodeling > ISWI chromatin remodeling complexes > ISWI-CRA complex > component ARID5 (1); Chromatin organisation > nucleosome remodeling > ISWI chromatin remodeling complexes > ISWI-CRA complex > component FHA (3)

Chromatin organisation > nucleosome remodeling > ISWI chromatin remodeling complexes > ISWI-CRA complex > component RINGLET/RLT (4):
GWHGASIY015508, GWHGASIY004883, GWHGASIY015507, GWHGASIY012417

Chromatin organisation > nucleosome remodeling > ISWI chromatin remodeling complexes > ISWI-CRA complex > component ARID5 (1):
- GWHGASIY026229

Chromatin organisation > nucleosome remodeling > ISWI chromatin remodeling complexes > ISWI-CRA complex > component FHA (3):
- GWHGASIY020052
- GWHGASIY027030
- GWHGASIY043260
